Phytohormone action > gibberellin > modification and degradation > gibberellin modification enzyme (ELA)
Setaria italica, MapMan bin assignment (PLAZA 5.0)

Identifier: 11.6.3.1
Parent bin: Phytohormone action > gibberellin > modification and degradation

Genes assigned to this bin (7):
Seita.2G434000, Seita.3G201400, Seita.7G303700, Seita.7G304000, Seita.8G002800, Seita.8G011600, Seita.9G415500
